A KEGG organism pathway
Organism: Mycobacterium marinum M (Prokaryotes > Bacteria > Actinomycetota > Mycobacterium)
The steps and any description are KEGG's general ones. This genome's genes are matched to them by orthology.

Genes
* trpE (MMAR_2411): anthranilate synthase component I TrpE [K01657; EC 4.1.3.27]
* aroG_1 (MMAR_1854): 3-deoxy-D-arabino-heptulosonate 7-phosphate synthase AroG_1 [K01626; EC 2.5.1.54]
* aroG (MMAR_3222): 3-deoxy-D-arabino-heptulosonate 7-phosphate synthase AroG [K01626; EC 2.5.1.54]
* kdpE (MMAR_0635): transcriptional regulatory protein KdpE [K07667]
* gadB (MMAR_1118): glutamate decarboxylase, GadB [K01580; EC 4.1.1.15]
* MMAR_1606: fatty-acid-CoA ligase [K01897; EC 6.2.1.3]
* fadD11_1 (MMAR_2071): long-chain-fatty-acid-CoA ligase, FadD11_1 [K01897; EC 6.2.1.3]
* fadD15 (MMAR_3231): long-chain-fatty-acid-CoA ligase FadD15 [K01897; EC 6.2.1.3]
* MMAR_4025: long-chain fatty-acid CoA ligase [K01897; EC 6.2.1.3]
* MMAR_4793: acyl-CoA synthetase [K01897; EC 6.2.1.3]
* fadD15_1 (MMAR_5275): long-chain-fatty-acid-CoA ligase FadD15_1 [K01897; EC 6.2.1.3]
* MMAR_5164: conserved regulatory protein [K10914]
* MMAR_3525: methylase [K20331; EC 2.1.1.349]
* MMAR_3636: methylase [K20331; EC 2.1.1.349]
* MMAR_4425: methylase [K20331; EC 2.1.1.349]
* ribG (MMAR_2218): bifunctional riboflavin biosynthesis protein RibG [K11752; EC 3.5.4.26, 1.1.1.193]
* MMAR_2748: conserved hypothetical membrane protein [K09936]
* dppA (MMAR_5154): periplasmic dipeptide-binding lipoprotein DppA [K15580]
* dppB (MMAR_5153): dipeptide-transport integral membrane protein ABC transporter DppB [K15581]
* dppC (MMAR_5152): dipeptide-transport integral membrane protein ABC transporter DppC [K15582]
* dppD (MMAR_5151): dipeptide-transport ATP-binding protein ABC transporter DppD [K10823, K15583]
* MMAR_2122: ABC-type dipeptide transport system, periplasmic component [K02035]
* MMAR_5485: conserved transmembrane protein [K03217]
* secE (MMAR_0971): preprotein translocase (tail-anchored membrane protein), SecE [K03073]
* secG (MMAR_2246): protein-export membrane protein (translocase subunit) SecG [K03075]
* secY (MMAR_1070): preprotein translocase, SecY [K03076]
* yajC (MMAR_2119): conserved membrane protein secretion factor YajC [K03210]
* secA1 (MMAR_1305): preprotein translocase SecA1 1 subunit [K03070; EC 7.4.2.8]
* secA2 (MMAR_2698): preprotein translocase ATPase SecA2 [K03070; EC 7.4.2.8]
* ftsY (MMAR_1786): cell division protein FtsY [K03110]
* ffh (MMAR_1792): signal recognition particle protein Ffh [K03106; EC 3.6.5.4]
* plcB_3 (MMAR_0284): membrane-associated phospholipase C 2 PlcB_3 [K01114; EC 3.1.4.3]
* plcB_2 (MMAR_1485): membrane-associated phospholipase C 2 PlcB_2 [K01114; EC 3.1.4.3]
* plcB (MMAR_3566): membrane-associated phospholipase C 2 PlcB [K01114; EC 3.1.4.3]
* plcB_5 (MMAR_3656): membrane-associated phospholipase C 2 PlcB_5 [K01114; EC 3.1.4.3]
* plcB_4 (MMAR_3657): membrane-associated phospholipase C 2 PlcB_4 [K01114; EC 3.1.4.3]
* plcB_1 (MMAR_3823): membrane-associated phospholipase C 2 PlcB_1 [K01114; EC 3.1.4.3]
* plcB_6 (MMAR_4722): membrane-associated phospholipase C 2 PlcB_6 [K01114; EC 3.1.4.3]

Compounds on the reference map, across all species
Oxygen; Orthophosphate; Sulfate; Succinate semialdehyde; 4-Aminobutanoate; L-Noradrenaline; L-Adrenaline; L-Fucose; N-Butyryl-L-homoserine lactone; N-(3-Oxooctanoyl)homoserine lactone; N-Heptanoylhomoserine lactone; N-(3-Hydroxy-7-cis-tetradecenoyl)homoserine lactone; 2-Heptyl-3-hydroxy-quinolone; AI-2; 3',5'-Cyclic diGMP; CAI-1; N-Acyl-L-homoserine lactone; cis-11-Methyl-2-dodecenoic acid; 2-Heptyl-4(1H)-quinolone; N-(4-Coumaroyl)-L-homoserine lactone; (4S)-4-Hydroxy-5-phosphooxypentane-2,3-dione; N-(3-Hydroxybutanoyl)-L-homoserine lactone; N-Hexanoyl-L-homoserine lactone; N-(3-Oxohexanoyl)-L-homoserine lactone; N-Octanoyl-L-homoserine lactone; N-3-Hydroxyoctanoyl-L-homoserine lactone; N-3-Oxo-dodecanoyl-L-homoserine lactone; cis-2-Dodecenoic acid; AIP-1; CSP; CSP; Blp; SHP2; SHP3; cCF10; iCF10; cAD1; iAD1; ComX pheromone; PhrA pentapeptide; PhrC pentapeptide; PhrE pentapeptide; PhrF pentapeptide; PhrG pentapeptide; PhrH pentapeptide; PhrK pentapeptide; NprX peptide; PapR peptide; AIP-2; AIP-3; AIP-4; AgrD peptide; AgrD1 peptide; GBAP; R-THMF

Name of this pathway: Quorum sensing - Mycobacterium marinum M
KEGG pathway mmi02024
Class: Cellular Processes > Cellular community - prokaryotes

Quorum sensing (QS) is a regulatory system that allows bacteria to share information about cell density and adjust gene expression accordingly. All QS bacteria produce and release chemical signal molecules called autoinducers (AIs) that increase in concentration as a function of cell density. The most commonly studied AIs belong to one of the following three categories: acylated homoserine lactones, also referred to as AI-1, used by Gram-negative bacteria; peptide signals, used by Gram-positive bacteria; and AI-2, used by both Gram-negative and Gram-positive bacteria. QS can be divided into at least 4 steps: production of AIs by the bacterial cell; release of AIs, either actively or passively, into the surrounding environment; recognition of AIs by specific receptors; and leading to changes in gene regulation once they exceed a threshold concentration. The processes controlled by QS include virulence, competence, conjugation, antibiotic production, motility, sporulation, and biofilm formation.
